Organism: Eragrostis curvula
Source: MapMan bin assignment (PLAZA 5.0)

Component (1):
EJB05_15057

Component (2):
EJB05_39174, EJB05_21068

Component (3):
EJB05_18967, EJB05_38693, EJB05_38709

Component (3):
EJB05_25546, EJB05_07385, EJB05_47562

Component (3):
EJB05_54775, EJB05_25376, EJB05_52353

Component (2):
EJB05_24579, EJB05_31157

Component (3):
EJB05_06145, EJB05_11336, EJB05_11337

MapMan bin: RNA processing > pre-mRNA splicing > U1/U2/U4/U5-associated Sm accessory ribonucleoprotein complex
Identifier: 16.2.2
Parent bin: RNA processing > pre-mRNA splicing
Child terms with annotated genes: RNA processing > pre-mRNA splicing > U1/U2/U4/U5-associated Sm accessory ribonucleoprotein complex > component Sm-B (1); RNA processing > pre-mRNA splicing > U1/U2/U4/U5-associated Sm accessory ribonucleoprotein complex > component Sm-D1 (2); RNA processing > pre-mRNA splicing > U1/U2/U4/U5-associated Sm accessory ribonucleoprotein complex > component Sm-D2 (3); RNA processing > pre-mRNA splicing > U1/U2/U4/U5-associated Sm accessory ribonucleoprotein complex > component Sm-D3 (3); RNA processing > pre-mRNA splicing > U1/U2/U4/U5-associated Sm accessory ribonucleoprotein complex > component Sm-E (3); RNA processing > pre-mRNA splicing > U1/U2/U4/U5-associated Sm accessory ribonucleoprotein complex > component Sm-F (2); RNA processing > pre-mRNA splicing > U1/U2/U4/U5-associated Sm accessory ribonucleoprotein complex > component Sm-G (3)
